Organism: Rattus norvegicus (translated from human by orthology)

Regulation collected from pathway and interaction resources:
- Foxp3 regulates transcription of [this gene product] [HTRIdb; PMID 20554955]

Target: Cc2d2b
Identifier: A0A8I6AV13